A KEGG organism pathway
Organism: Pseudoalteromonas piratica (Prokaryotes > Bacteria > other Gammaproteobacteria > Pseudoalteromonas)
Derived from the reference map by orthology, which does not show that the pathway is active here.

Reactions:
* Trinitrotoluene => 4-Hydroxylamino-2,6-dinitrotoluene. Trinitrotoluene + 2 NADPH + 2 H+ <=> 4-Hydroxylamino-2,6-dinitrotoluene + 2 NADP+ + H2O (R08014, EC 1.-.-.-). Catalysed by N-ethylmaleimide reductase: OM33_16650, OM33_19090, OM33_21505.
* Trinitrotoluene => 4-Hydroxylamino-2,6-dinitrotoluene. Trinitrotoluene + 2 NADH + 2 H+ <=> 4-Hydroxylamino-2,6-dinitrotoluene + 2 NAD+ + H2O (R08017, EC 1.-.-.-). Catalysed by N-ethylmaleimide reductase: OM33_16650, OM33_19090, OM33_21505.
* Trinitrotoluene => 2-Hydroxylamino-4,6-dinitrotoluene. Trinitrotoluene + 2 NADH + 2 H+ <=> 2-Hydroxylamino-4,6-dinitrotoluene + 2 NAD+ + H2O (R08042, EC 1.-.-.-). Catalysed by N-ethylmaleimide reductase: OM33_16650, OM33_19090, OM33_21505.

The pathway described above: Nitrotoluene degradation - Pseudoalteromonas piratica
KEGG pathway pseo00633
Class: Metabolism > Xenobiotics biodegradation and metabolism
